Methionine and cysteine metabolism in Enterococcus faecalis ERR2221236
Subsystem of AGORA2 Enterococcus faecalis ERR2221236, a genome-scale metabolic model of Enterococcus faecalis ERR2221236, version 2.01. It holds 12 reactions and 14 genes.

reaction | equation | compartment | EC | gene rule | PMID
AHCYSNS_r: S-adenosylhomocysteine nucleosidase reversible | S-Adenosyl-L-homocysteine + H2O <=> Adenine + S-Ribosyl-L-homocysteine | cytosol | 3.2.2.9 | ERR2221236.contigs.RAST.CDS.180 and ERR2221236.contigs.RAST.CDS.180 | -
RHCCE: S-ribosylhomocysteine cleavage enzyme | S-Ribosyl-L-homocysteine => 4,5-dihydroxy-2,3-pentanedione + L-homocysteine | cytosol | 4.4.1.21 | ERR2221236.contigs.RAST.CDS.1907 | -
CYSTS: Cystathionine Beta-Synthase | L-homocysteine + L-serine => L-cystathionine + H2O | cytosol | 4.2.1.22 | ERR2221236.contigs.RAST.CDS.2363 | -
CYSTGL: Cystathionine G-Lyase | L-cystathionine + H2O => 2-Oxobutanoate + L-cysteine + Ammonium | cytosol | 4.4.1.1 | ERR2221236.contigs.RAST.CDS.2362 | -
CYSDS: Cysteine Desulfhydrase | L-cysteine + H2O => Hydrogen sulfide + Ammonium + Pyruvate | cytosol | 4.4.1.1 | ERR2221236.contigs.RAST.CDS.2362 or (ERR2221236.contigs.RAST.CDS.54 or ERR2221236.contigs.RAST.CDS.129) | -
CYSS: cysteine synthase | O-Acetyl-L-serine + Hydrogen sulfide => Acetate + L-cysteine + H+ | cytosol | 2.5.1.47 | ERR2221236.contigs.RAST.CDS.2473 | -
CYSS3r: cysteine synthase (Thiosulfate) | O-Acetyl-L-serine + Reduced thioredoxin + thiosulfate(2-) <=> Acetate + L-cysteine + H+ + Sulfite + Oxidized thioredoxin | cytosol | 2.5.1.47 | ERR2221236.contigs.RAST.CDS.2473 | -
METSOXR1r: L-methionine-S-oxide reductase, reversible | L-Methionine Sulfoxide + Reduced thioredoxin <=> H2O + L-methionine + Oxidized thioredoxin | cytosol | 1.8.4.13, 1.8.4.14 | ERR2221236.contigs.RAST.CDS.2562 | -
METAT: Methionine Adenosyltransferase | ATP + H2O + L-methionine => S-Adenosyl-L-methionine + phosphate + Diphosphate | cytosol | 2.5.1.6 | ERR2221236.contigs.RAST.CDS.664 | -
CYSTL: cystathionine b-lyase | L-cystathionine + H2O => L-homocysteine + Ammonium + Pyruvate | cytosol | 4.4.1.8 | ERR2221236.contigs.RAST.CDS.54 or ERR2221236.contigs.RAST.CDS.129 | -
SERATi: Serine acetyltransferase (EC 2.3.1.30) | Acetyl-CoA + L-serine => O-Acetyl-L-serine + CoA | cytosol | 2.3.1.30 | ERR2221236.contigs.RAST.CDS.917 | -
r0060: L-Serine Ammonia-Lyase Ec:4.3.1.17 | L-serine => Ammonium + Pyruvate | cytosol | 4.3.1.17 | (ERR2221236.contigs.RAST.CDS.801 or ERR2221236.contigs.RAST.CDS.1137) and (ERR2221236.contigs.RAST.CDS.1138 or ERR2221236.contigs.RAST.CDS.800) | -

Genes: ERR2221236.contigs.RAST.CDS.180, ERR2221236.contigs.RAST.CDS.2362, ERR2221236.contigs.RAST.CDS.54, ERR2221236.contigs.RAST.CDS.129, ERR2221236.contigs.RAST.CDS.2473, ERR2221236.contigs.RAST.CDS.2363, ERR2221236.contigs.RAST.CDS.664, ERR2221236.contigs.RAST.CDS.2562, ERR2221236.contigs.RAST.CDS.1907, ERR2221236.contigs.RAST.CDS.917, ERR2221236.contigs.RAST.CDS.801, ERR2221236.contigs.RAST.CDS.1137, ERR2221236.contigs.RAST.CDS.1138, ERR2221236.contigs.RAST.CDS.800